L-histidine degradation into L-glutamate in Thermacetogenium phaeum DSM 12270

Class: Amino-acid degradation. Proteins placed by automatic annotation (unreviewed entries).

Sub-pathway: N-formimidoyl-L-glutamate from L-histidine
Step 1 of 3: histidine ammonia-lyase (EC 4.3.1.3). Genes: hutH (Tph_c20460, K4LJV6)
  L-histidine = trans-urocanate + NH4(+) [RHEA:21232]
Step 2 of 3: urocanate hydratase (EC 4.2.1.49). Genes: hutU (Tph_c20340, K4LH56)
  4-imidazolone-5-propanoate = trans-urocanate + H2O [RHEA:13101]
Step 3 of 3: imidazolonepropionase (EC 3.5.2.7). Genes: hutI (Tph_c20450, K4LW59)
  4-imidazolone-5-propanoate + H2O = N-formimidoyl-L-glutamate [RHEA:23660]

Not placed at a step:
Other members. Genes: ftcd (Tph_c20440, K4LH66)
